Nucleotide interconversion in Staphylococcus cohnii subsp cohnii 532
Subsystem of AGORA2 Staphylococcus cohnii subsp cohnii 532, a genome-scale metabolic model of Staphylococcus cohnii subsp cohnii 532, version 2.01. It holds 56 reactions and 33 genes.

1. 2,3-Cyclic UMP 3-nucleotidohydrolase, EC 3.1.4.16
   2,3-cyclic UMP(1-) + H2O → 3-UMP(2-) + H+  (cytosol)
   Genes: Staphylococcus_cohnii_subsp_cohnii_532__.RAST.CDS.941

2. 2,3-Cyclic CMP 3-nucleotidohydrolase, EC 3.1.4.16
   2,3-Cyclic CMP + H2O → 3-cmp + H+  (cytosol)
   Genes: Staphylococcus_cohnii_subsp_cohnii_532__.RAST.CDS.941

3. 2,3-Cyclic AMP 3-nucleotidohydrolase, EC 3.1.4.16
   2,3-Cyclic AMP + H2O → 3-AMP(2-) + H+  (cytosol)
   Genes: Staphylococcus_cohnii_subsp_cohnii_532__.RAST.CDS.941

4. 2,3-Cyclic GMP 3-nucleotidohydrolase, EC 3.1.4.16
   2,3-Cyclic GMP + H2O → 3-GMP + H+  (cytosol)
   Genes: Staphylococcus_cohnii_subsp_cohnii_532__.RAST.CDS.941

5. Adenylate Kinase, EC 2.7.4.3
   AMP + ATP ⇌ 2 ADP  (cytosol)
   Genes: Staphylococcus_cohnii_subsp_cohnii_532__.RAST.CDS.1244

6. adenylate kinase (Inorganic triphosphate), EC 2.7.4.3
   AMP + triphosphate(5-) ⇌ ADP + Diphosphate  (cytosol)
   Genes: Staphylococcus_cohnii_subsp_cohnii_532__.RAST.CDS.1244

7. Adenylate Cyclase, EC 4.6.1.1
   ATP → 3,5-cyclic AMP(1-) + Diphosphate  (cytosol)
   Genes: Staphylococcus_cohnii_subsp_cohnii_532__.RAST.CDS.921 or Staphylococcus_cohnii_subsp_cohnii_532__.RAST.CDS.921

8. ADPribose Diphosphatase, EC 3.6.1.13
   ADPribose + H2O → AMP + 2 H+ + alpha-D-Ribose 5-phosphate  (cytosol)
   Genes: Staphylococcus_cohnii_subsp_cohnii_532__.RAST.CDS.1840

9. 3, 5-Bisphosphate Nucleotidase, EC 3.1.3.7, 3.1.3.97
   H2O + adenosine 3,5-bismonophosphate(4-) → AMP + phosphate  (cytosol)

10. ATPcytidine 5-Phosphotransferase, EC 2.7.1.213, 2.7.1.48
   ATP + Cytidine → ADP + CMP + H+  (cytosol)
   Genes: Staphylococcus_cohnii_subsp_cohnii_532__.RAST.CDS.1736

11. cytidine kinase (GTP), EC 2.7.1.213, 2.7.1.48
   Cytidine + GTP → CMP + GDP + H+  (cytosol)
   Genes: Staphylococcus_cohnii_subsp_cohnii_532__.RAST.CDS.1736

12. Cytidylate Kinase (CMP), EC 2.7.4.14, 2.7.4.25
   ATP + CMP ⇌ ADP + CDP  (cytosol)
   Genes: Staphylococcus_cohnii_subsp_cohnii_532__.RAST.CDS.1856

13. Nucleoside-Diphosphate Kinase (ATP:CDP), EC 2.7.4.6
   ATP + CDP ⇌ ADP + CTP  (cytosol)
   Genes: Staphylococcus_cohnii_subsp_cohnii_532__.RAST.CDS.1864

14. ribonucleoside-triphosphate reductase (CTP), EC 1.17.4.2
   CTP + Reduced thioredoxin → dCTP + H2O + Oxidized thioredoxin  (cytosol)
   Genes: Staphylococcus_cohnii_subsp_cohnii_532__.RAST.CDS.1681

15. Nucleoside-Diphosphate Kinase (ATP:dCDP), EC 2.7.4.6
   ATP + dCDP ⇌ ADP + dCTP  (cytosol)
   Genes: Staphylococcus_cohnii_subsp_cohnii_532__.RAST.CDS.1864

16. Ribonucleoside-Diphosphate Reductase (CDP), EC 1.17.4.1
   CDP + Reduced thioredoxin → dCDP + H2O + Oxidized thioredoxin  (cytosol)
   Genes: (Staphylococcus_cohnii_subsp_cohnii_532__.RAST.CDS.437 or Staphylococcus_cohnii_subsp_cohnii_532__.RAST.CDS.2553) and (Staphylococcus_cohnii_subsp_cohnii_532__.RAST.CDS.2552 or Staphylococcus_cohnii_subsp_cohnii_532__.RAST.CDS.2550 or Staphylococcus_cohnii_subsp_cohnii_532__.RAST.CDS.436) and (Staphylococcus_cohnii_subsp_cohnii_532__.RAST.CDS.2548 or Staphylococcus_cohnii_subsp_cohnii_532__.RAST.CDS.435)

17. Cytidylate Kinase (dCMP), EC 2.7.4.13, 2.7.4.14, 2.7.4.25
   ATP + dCMP ⇌ ADP + dCDP  (cytosol)
   Genes: Staphylococcus_cohnii_subsp_cohnii_532__.RAST.CDS.1856

18. Deoxyadenosine Deaminase, EC 3.5.4.4
   2-deoxyadenosine + H2O + H+ → Deoxyinosine + Ammonium  (cytosol)
   Genes: Staphylococcus_cohnii_subsp_cohnii_532__.RAST.CDS.772

19. Deoxyadenosine Kinase, EC 2.7.1.145, 2.7.1.74, 2.7.1.76
   ATP + 2-deoxyadenosine → ADP + dAMP(2-) + H+  (cytosol)
   Genes: (Staphylococcus_cohnii_subsp_cohnii_532__.RAST.CDS.265 or Staphylococcus_cohnii_subsp_cohnii_532__.RAST.CDS.264) and (Staphylococcus_cohnii_subsp_cohnii_532__.RAST.CDS.265 or Staphylococcus_cohnii_subsp_cohnii_532__.RAST.CDS.264)

20. ATP:AMP Phosphotransferase Ec:2.7.4.11
   ATP + dAMP(2-) ⇌ ADP + dADP  (cytosol)
   Genes: Staphylococcus_cohnii_subsp_cohnii_532__.RAST.CDS.1244

21. guanylate kinase (GMPdATP), EC 2.7.4.8
   dATP + GMP ⇌ dADP + GDP  (cytosol)
   Genes: Staphylococcus_cohnii_subsp_cohnii_532__.RAST.CDS.1117

22. Nucleoside-Diphosphate Kinase (ATP:dADP), EC 2.7.4.6
   ATP + dADP ⇌ ADP + dATP  (cytosol)
   Genes: Staphylococcus_cohnii_subsp_cohnii_532__.RAST.CDS.1864

23. Deoxyuridine Kinase (ATP:Deoxyuridine), EC 2.7.1.145, 2.7.1.21
   ATP + Deoxyuridine → ADP + dUMP + H+  (cytosol)
   Genes: Staphylococcus_cohnii_subsp_cohnii_532__.RAST.CDS.106

24. Thymidylate Synthase, EC 2.1.1.45
   dUMP + 5,10-Methylenetetrahydrofolate → 7,8-Dihydrofolate + dTMP  (cytosol)
   Genes: Staphylococcus_cohnii_subsp_cohnii_532__.RAST.CDS.1898

25. DTMP Kinase, EC 2.7.4.12, 2.7.4.13, 2.7.4.9
   ATP + dTMP → ADP + dTDP  (cytosol)
   Genes: Staphylococcus_cohnii_subsp_cohnii_532__.RAST.CDS.57

26. Nucleoside-Diphosphate Kinase (ATP:dTDP), EC 2.7.4.6
   ATP + dTDP ⇌ ADP + dTTP  (cytosol)
   Genes: Staphylococcus_cohnii_subsp_cohnii_532__.RAST.CDS.1864

27. Deoxyuridine Phosphorylase, EC 2.4.2.1, 2.4.2.2, 2.4.2.3, 2.4.2.4
   Deoxyuridine + phosphate ⇌ 2-Deoxy-D-ribose 1-phosphate + uracil  (cytosol)
   Genes: Staphylococcus_cohnii_subsp_cohnii_532__.RAST.CDS.85 or Staphylococcus_cohnii_subsp_cohnii_532__.RAST.CDS.87

28. Guanylate Kinase (GMP:ATP), EC 2.7.4.8
   ATP + GMP ⇌ ADP + GDP  (cytosol)
   Genes: Staphylococcus_cohnii_subsp_cohnii_532__.RAST.CDS.1117

29. GMP Reductase, EC 1.7.1.7
   GMP + 2 H+ + NADPH → IMP + NADP+ + Ammonium  (cytosol)
   Genes: Staphylococcus_cohnii_subsp_cohnii_532__.RAST.CDS.988

30. Adenylosuccinate Synthase, EC 6.3.4.4
   L-aspartate + GTP + IMP → N6-(1,2-Dicarboxyethyl)-AMP + GDP + 2 H+ + phosphate  (cytosol)
   Genes: Staphylococcus_cohnii_subsp_cohnii_532__.RAST.CDS.848

31. IMP Dehydrogenase, EC 1.1.1.205
   H2O + IMP + NAD+ → H+ + NADH + Xanthosine 5-phosphate  (cytosol)
   Genes: Staphylococcus_cohnii_subsp_cohnii_532__.RAST.CDS.686

32. Guanosine ribohydrolase, EC 3.2.2.1
   Guanosine + H2O → Guanine + D-ribose  (cytosol)
   Genes: Staphylococcus_cohnii_subsp_cohnii_532__.RAST.CDS.2119 or Staphylococcus_cohnii_subsp_cohnii_532__.RAST.CDS.2410 or Staphylococcus_cohnii_subsp_cohnii_532__.RAST.CDS.2118

33. Inosine hydrolase, EC 3.2.2.8
   H2O + Inosine → Hypoxanthine + D-ribose  (cytosol)
   Genes: Staphylococcus_cohnii_subsp_cohnii_532__.RAST.CDS.2118 or Staphylococcus_cohnii_subsp_cohnii_532__.RAST.CDS.2410 or Staphylococcus_cohnii_subsp_cohnii_532__.RAST.CDS.2119

34. Nucleoside-Diphosphate Kinase (ATP:GDP), EC 2.7.4.6
   ATP + GDP ⇌ ADP + GTP  (cytosol)
   Genes: Staphylococcus_cohnii_subsp_cohnii_532__.RAST.CDS.1864

35. Nucleoside-Diphosphate Kinase (ATP:UDP), EC 2.7.4.6
   ATP + UDP ⇌ ADP + UTP  (cytosol)
   Genes: Staphylococcus_cohnii_subsp_cohnii_532__.RAST.CDS.1864

36. CTP Synthase (NH3), EC 6.3.4.2
   ATP + Ammonium + UTP → ADP + CTP + 2 H+ + phosphate  (cytosol)
   Genes: Staphylococcus_cohnii_subsp_cohnii_532__.RAST.CDS.98

37. UTPcytidine 5-phosphotransferase, EC 2.7.1.48
   Cytidine + UTP → CMP + H+ + UDP  (cytosol)
   Genes: Staphylococcus_cohnii_subsp_cohnii_532__.RAST.CDS.1736

38. ribonucleoside-triphosphate reductase (UTP), EC 1.17.4.2
   Reduced thioredoxin + UTP → dUTP + H2O + Oxidized thioredoxin  (cytosol)
   Genes: Staphylococcus_cohnii_subsp_cohnii_532__.RAST.CDS.1681

39. Nucleoside-Diphosphate Kinase (ATP:dUDP), EC 2.7.4.6
   ATP + dUDP ⇌ ADP + dUTP  (cytosol)
   Genes: Staphylococcus_cohnii_subsp_cohnii_532__.RAST.CDS.1864

40. Purine-Nucleoside Phosphorylase (Adenosine), EC 2.4.2.1
   Adenosine + phosphate ⇌ Adenine + alpha-D-Ribose 1-phosphate  (cytosol)
   Genes: Staphylococcus_cohnii_subsp_cohnii_532__.RAST.CDS.85

41. Purine-Nucleoside Phosphorylase (Xanthosine), EC 2.4.2.-, 2.4.2.1
   phosphate + xanthosine ⇌ alpha-D-Ribose 1-phosphate + Xanthine  (cytosol)
   Genes: Staphylococcus_cohnii_subsp_cohnii_532__.RAST.CDS.85

42. Ribonucleoside-Diphosphate Reductase (ADP), EC 1.17.4.1
   ADP + Reduced thioredoxin → dADP + H2O + Oxidized thioredoxin  (cytosol)
   Genes: (Staphylococcus_cohnii_subsp_cohnii_532__.RAST.CDS.435 or Staphylococcus_cohnii_subsp_cohnii_532__.RAST.CDS.2548) and (Staphylococcus_cohnii_subsp_cohnii_532__.RAST.CDS.2550 or Staphylococcus_cohnii_subsp_cohnii_532__.RAST.CDS.436 or Staphylococcus_cohnii_subsp_cohnii_532__.RAST.CDS.2552) and (Staphylococcus_cohnii_subsp_cohnii_532__.RAST.CDS.437 or Staphylococcus_cohnii_subsp_cohnii_532__.RAST.CDS.2553)

43. Ribonucleoside-Diphosphate Reductase (GDP), EC 1.17.4.1
   GDP + Reduced thioredoxin → dGDP + H2O + Oxidized thioredoxin  (cytosol)
   Genes: (Staphylococcus_cohnii_subsp_cohnii_532__.RAST.CDS.437 or Staphylococcus_cohnii_subsp_cohnii_532__.RAST.CDS.2553) and (Staphylococcus_cohnii_subsp_cohnii_532__.RAST.CDS.2552 or Staphylococcus_cohnii_subsp_cohnii_532__.RAST.CDS.2550 or Staphylococcus_cohnii_subsp_cohnii_532__.RAST.CDS.436) and (Staphylococcus_cohnii_subsp_cohnii_532__.RAST.CDS.2548 or Staphylococcus_cohnii_subsp_cohnii_532__.RAST.CDS.435)

44. Deoxyguanylate Kinase (dGMP:ATP), EC 2.7.4.12, 2.7.4.13, 2.7.4.8
   ATP + dGMP ⇌ ADP + dGDP  (cytosol)
   Genes: Staphylococcus_cohnii_subsp_cohnii_532__.RAST.CDS.1117

45. Nucleoside-Diphosphate Kinase (ATP:dGDP), EC 2.7.4.6
   ATP + dGDP ⇌ ADP + dGTP  (cytosol)
   Genes: Staphylococcus_cohnii_subsp_cohnii_532__.RAST.CDS.1864

46. Ribonucleoside-Diphosphate Reductase (UDP), EC 1.17.4.1
   Reduced thioredoxin + UDP → dUDP + H2O + Oxidized thioredoxin  (cytosol)
   Genes: (Staphylococcus_cohnii_subsp_cohnii_532__.RAST.CDS.2548 or Staphylococcus_cohnii_subsp_cohnii_532__.RAST.CDS.435) and (Staphylococcus_cohnii_subsp_cohnii_532__.RAST.CDS.437 or Staphylococcus_cohnii_subsp_cohnii_532__.RAST.CDS.2553) and (Staphylococcus_cohnii_subsp_cohnii_532__.RAST.CDS.2552 or Staphylococcus_cohnii_subsp_cohnii_532__.RAST.CDS.436 or Staphylococcus_cohnii_subsp_cohnii_532__.RAST.CDS.2550)

47. ribonucleoside-triphosphate reductase (ATP), EC 1.17.4.2
   ATP + Reduced thioredoxin → dATP + H2O + Oxidized thioredoxin  (cytosol)
   Genes: Staphylococcus_cohnii_subsp_cohnii_532__.RAST.CDS.1681

48. ribonucleoside-triphosphate reductase (GTP), EC 1.17.4.2
   GTP + Reduced thioredoxin → dGTP + H2O + Oxidized thioredoxin  (cytosol)
   Genes: Staphylococcus_cohnii_subsp_cohnii_532__.RAST.CDS.1681

49. Sulfate Adenylyltransferase, EC 2.7.7.4
   ATP + H+ + sulfate → 5-adenylyl sulfate(2-) + Diphosphate  (cytosol)
   Genes: Staphylococcus_cohnii_subsp_cohnii_532__.RAST.CDS.775

50. Adenylyl-Sulfate Kinase, EC 2.7.1.25
   5-adenylyl sulfate(2-) + ATP → ADP + H+ + Phosphoadenosine phosphosulfate  (cytosol)
   Genes: Staphylococcus_cohnii_subsp_cohnii_532__.RAST.CDS.774

51. Thymidine Kinase (ATP:Thymidine), EC 2.7.1.145, 2.7.1.21
   ATP + Thymidine → ADP + dTMP + H+  (cytosol)
   Genes: Staphylococcus_cohnii_subsp_cohnii_532__.RAST.CDS.106

52. uridylate kinase (UMP), EC 2.7.4.22
   ATP + UMP → ADP + UDP  (cytosol)

53. Xanthosine hydrolase, EC 3.2.2.8
   H2O + xanthosine → D-ribose + Xanthine  (cytosol)
   Genes: Staphylococcus_cohnii_subsp_cohnii_532__.RAST.CDS.2118 or Staphylococcus_cohnii_subsp_cohnii_532__.RAST.CDS.2410 or Staphylococcus_cohnii_subsp_cohnii_532__.RAST.CDS.2119

54. ATP:Deoxyguanosine 5-Phosphotransferase, EC 2.7.1.113
   ATP + Deoxyguanosine → ADP + dGMP + H+  (cytosol)
   Genes: (Staphylococcus_cohnii_subsp_cohnii_532__.RAST.CDS.264 or Staphylococcus_cohnii_subsp_cohnii_532__.RAST.CDS.265) and (Staphylococcus_cohnii_subsp_cohnii_532__.RAST.CDS.264 or Staphylococcus_cohnii_subsp_cohnii_532__.RAST.CDS.265)

55. ITPcytidine 5-phosphotransferase, EC 2.7.4.14
   Cytidine + ITP(3-) → CMP + H+ + IDP(3-)  (cytosol)
   Genes: Staphylococcus_cohnii_subsp_cohnii_532__.RAST.CDS.1856

56. Nucleoside-Diphosphate Kinase (ATP:IDP), EC 2.7.4.6
   ATP + IDP(3-) ⇌ ADP + ITP(3-)  (cytosol)
   Genes: Staphylococcus_cohnii_subsp_cohnii_532__.RAST.CDS.1864